MapMan bin: Coenzyme metabolism > chlorophyll metabolism > chlorophyll cycle > 7-hydroxymethyl chlorophyll(ide) a reductase *(HCAR)
Species: Solanum tuberosum
Database: MapMan bin assignment (Mercator4 v7, UniTato)
Identifier: 7.15.2.2
Parent bin: Coenzyme metabolism > chlorophyll metabolism > chlorophyll cycle

Genes assigned to this bin (1):
- Soltu.DM.09G027920
